Organism: Homo sapiens
Evidence: text mining, prediction, high-throughput screens or automatic expansion of pathway diagrams; not curated as such by hand

Text-mined or predicted regulation:
- CDK1 (Cyclin-dependent kinase 1) acts on [this gene product] [NetworKIN; PMID 17570479]
- GSK3B (Glycogen synthase kinase-3 beta) acts on [this gene product] [NetworKIN; PMID 17570479]
- GTF2H2 (General transcription factor IIH subunit 2) acts on [this gene product] [RLIMS-P; PMID 9230306]
- RARB (Retinoic acid receptor beta) induces transcription of [this gene product] [ExTRI; PMID 1337576, 1650576, 17291686]
- ZBTB16 (Zinc finger and BTB domain-containing protein 16) induces transcription of [this gene product] [ExTRI; PMID 18000064, 21949697, 24821728]
- RARG (Retinoic acid receptor gamma) induces transcription of [this gene product] [ExTRI; PMID 1650576, 17291686]
- SPI1 (Transcription factor PU.1) induces transcription of [this gene product] [ExTRI, PAZAR, ReMap, DoRothEA confidence B; PMID 12032776, 22105598]
- BATF (Basic leucine zipper transcriptional factor ATF-like) induces transcription of [this gene product] [ExTRI; PMID 23460729]
- CEBPB (CCAAT/enhancer-binding protein beta) induces transcription of [this gene product] [ExTRI; PMID 14592978]
- ETV7 (Transcription factor ETV7) represses transcription of [this gene product] [GEREDB; PMID 11108721]
- FLI1 (Friend leukemia integration 1 transcription factor) induces transcription of [this gene product] [ExTRI, ReMap, DoRothEA confidence D; PMID 9444955]
- HNF4A (Hepatocyte nuclear factor 4-alpha) induces transcription of [this gene product] [ExTRI, PAZAR, ReMap, DoRothEA confidence B; PMID 8007945]
- KLF5 (Krueppel-like factor 5) induces transcription of [this gene product] [ExTRI, ReMap, DoRothEA confidence D; PMID 16102021]
- NCOR2 (Nuclear receptor corepressor 2) induces transcription of [this gene product] [ExTRI; PMID 16613989]
- NR1H3 (Oxysterols receptor LXR-alpha) induces transcription of [this gene product] [ExTRI, ReMap, DoRothEA confidence D; PMID 19628791]
- NR5A1 (Steroidogenic factor 1) induces transcription of [this gene product] [ExTRI; PMID 12080019]
- PRDM14 (PR domain zinc finger protein 14) regulates transcription of [this gene product] [PAZAR, DoRothEA confidence D; PMID 20953172]
- RUNX2 (Runt-related transcription factor 2) induces transcription of [this gene product] [GEREDB; PMID 1661301]
- THRA (Thyroid hormone receptor alpha) induces transcription of [this gene product] [ExTRI; PMID 1682056]
- VDR (Vitamin D3 receptor) induces transcription of [this gene product] [ExTRI, ReMap, DoRothEA confidence D; PMID 8382695]
- WT1 (Wilms tumor protein) induces transcription of [this gene product] [ExTRI, RegNetwork, TRED, DoRothEA confidence D; PMID 7700638]
- Transcription factors without a cited paper, each regulates transcription of [this gene product]: ARID2, ASCL1, ATF1, ATF3, ATF7, BCL6, BHLHE22, CEBPD, CREB1, CREB3L1, CTCFL, CUX1, CXXC4, E2F1, E2F6, ELF1, ELF3, EPAS1, ERG, ETV1, FOSL2, FOXM1, FOXP2, GABPA, GFI1B, GRHL2, HBP1, HHEX, HIF1A, HMGN3, HNF4G, IKZF1, IRF2, JUND, KDM5B, KLF1, KLF13, KLF6, KLF9, LYL1, MAF, MAX, MAZ, MBD1, MXI1, MYB, MYCN, MYNN, NEUROD1, NFE2, NFIC, NR1H2, NR2F1, NR2F2, NR2F6, NR4A1, NRF1, PAX5, PBX3, PPARG, RELB, REST, RUNX3, RXRA, SMAD3, SMAD4, SNAI2, TBP, TBX21, TCF12, TCF3, TCF7L2, TEAD4, TFAP2A, TFAP4, TGIF2, THAP1, TWIST1, USF1, USF2, YY1, ZBTB7A, ZEB1, ZHX1, ZHX2, ZKSCAN1, ZNF143, ZNF175, ZNF207, ZNF263, ZNF740 [ReMap, DoRothEA confidence D]; BHLHE40, CREM, IRF1, MNT, NFE2L2, PBX2, RELA [ARACNe-GTEx, ReMap, DoRothEA confidence C]; CEBPA, CTCF, FOS, FOXA1, FOXP1, GATA2, MITF [PAZAR, DoRothEA confidence D]; EBF1 [ENCODE-proximal, ReMap, DoRothEA confidence D]; EGR1, ETS1, GATA3, RUNX1, STAT1 [PAZAR, ReMap, DoRothEA confidence B]; EP300, NR3C1, RAD21 [ENCODE-proximal]; ESRRA [HOCOMOCO, JASPAR, ReMap, DoRothEA confidence C]; ETV4, MYOD1 [HOCOMOCO, ReMap, DoRothEA confidence C]; NFKB1 [ENCODE-proximal, JASPAR, ReMap, DoRothEA confidence C]; NFKB2 [ARACNe-GTEx, JASPAR, ReMap, DoRothEA confidence B]; NR5A2 [JASPAR, ReMap, DoRothEA confidence C]; TFAP2C [ENCODE-proximal, PAZAR, ReMap, DoRothEA confidence B]
- Phosphorylation at Ser77 by CDK1 [KEA; PMID 17570479]; GSK3B [KEA; PMID 17570479]; MAPK1 [KEA; PMID 17570479]; MAPK14 [KEA; PMID 17570479]
- Phosphorylation at Ser157 by PRKCA [NCI-PID, REACH; PMID 10608897, 24838400, 8145770]; PRKCG [NCI-PID; PMID 10608897, 8145770]
- Phosphorylation at Ser445 by CDK7 [PhosphoNetworks]
- Phosphorylation at Ser449 by CDK7 [PhosphoNetworks]
- Phosphorylation at Ser456 by CDK7 [PhosphoNetworks]
- Phosphorylation at Ser461 by CDK7 [PhosphoNetworks]

Target: RARA
Identifier: P10276
Protein name: Retinoic acid receptor alpha